Peptidoglycan biosynthesis - Acidiphilium multivorum
KEGG pathway amv00550
Organism: Acidiphilium multivorum (Prokaryotes > Bacteria > Alphaproteobacteria > Acidiphilium)
Projected from a reference pathway through KEGG orthologs, so not all of it need apply to this organism.
Only part of this genome's gene assignments is listed here.
Class: Metabolism > Glycan biosynthesis and metabolism

Reactions
* UDP-N-acetyl-alpha-D-glucosamine => UDP-N-acetyl-3-(1-carboxyvinyl)-D-glucosamine. Phosphoenolpyruvate + UDP-N-acetyl-alpha-D-glucosamine <=> UDP-N-acetyl-3-(1-carboxyvinyl)-D-glucosamine + Orthophosphate (R00660, EC 2.5.1.7). Catalysed by UDP-N-acetylglucosamine 1-carboxyvinyltransferase: murA (ACMV_15530).
* UDP-N-acetyl-3-(1-carboxyvinyl)-D-glucosamine => UDP-N-acetylmuramate. UDP-N-acetylmuramate + NAD+ <=> UDP-N-acetyl-3-(1-carboxyvinyl)-D-glucosamine + NADH + H+ (R03191, EC 1.3.1.98). Catalysed by UDP-N-acetylmuramate dehydrogenase: murB (ACMV_00890).
* UDP-N-acetylmuramate => UDP-N-acetylmuramoyl-L-alanine. ATP + UDP-N-acetylmuramate + L-Alanine <=> ADP + Orthophosphate + UDP-N-acetylmuramoyl-L-alanine (R03193, EC 6.3.2.8). Catalysed by UDP-N-acetylmuramate--alanine ligase: murC (ACMV_00880).
* UDP-N-acetylmuramoyl-L-alanine => UDP-N-acetylmuramoyl-L-alanyl-D-glutamate. ATP + UDP-N-acetylmuramoyl-L-alanine + D-Glutamate <=> ADP + Orthophosphate + UDP-N-acetylmuramoyl-L-alanyl-D-glutamate (R02783, EC 6.3.2.9). Catalysed by UDP-N-acetylmuramoylalanine--D-glutamate ligase: murD (ACMV_00850).
* UDP-N-acetylmuramoyl-L-alanyl-gamma-D-glutamyl-L-lysine + D-Alanyl-D-alanine => UDPMurNAc(oyl-L-Ala-D-gamma-Glu-L-Lys-D-Ala-D-Ala). ATP + UDP-N-acetylmuramoyl-L-alanyl-gamma-D-glutamyl-L-lysine + D-Alanyl-D-alanine <=> ADP + Orthophosphate + UDPMurNAc(oyl-L-Ala-D-gamma-Glu-L-Lys-D-Ala-D-Ala) (R04573, EC 6.3.2.10). Catalysed by UDP-N-acetylmuramoyl-tripeptide--D-alanyl-D-alanine ligase: murF (ACMV_00830).
* UDPMurNAc(oyl-L-Ala-D-gamma-Glu-L-Lys-D-Ala-D-Ala) + di-trans,poly-cis-Undecaprenyl phosphate => MurAc(oyl-L-Ala-D-gamma-Glu-L-Lys-D-Ala-D-Ala)-diphospho-undecaprenol. UDPMurNAc(oyl-L-Ala-D-gamma-Glu-L-Lys-D-Ala-D-Ala) + di-trans,poly-cis-Undecaprenyl phosphate <=> UMP + MurAc(oyl-L-Ala-D-gamma-Glu-L-Lys-D-Ala-D-Ala)-diphospho-undecaprenol (R05629, EC 2.7.8.13). Catalysed by phospho-N-acetylmuramoyl-pentapeptide-transferase: mraY (ACMV_00840).
* MurAc(oyl-L-Ala-D-gamma-Glu-L-Lys-D-Ala-D-Ala)-diphospho-undecaprenol => Undecaprenyl-diphospho-N-acetylmuramoyl-(N-acetylglucosamine)-L-alanyl-gamma-D-glutamyl-L-lysyl-D-alanyl-D-alanine. MurAc(oyl-L-Ala-D-gamma-Glu-L-Lys-D-Ala-D-Ala)-diphospho-undecaprenol + UDP-N-acetyl-alpha-D-glucosamine <=> Undecaprenyl-diphospho-N-acetylmuramoyl-(N-acetylglucosamine)-L-alanyl-gamma-D-glutamyl-L-lysyl-D-alanyl-D-alanine + UDP (R05662, EC 2.4.1.227). Catalysed by UDP-N-acetylglucosamine--N-acetylmuramyl-(pentapeptide) pyrophosphoryl-undecaprenol N-acetylglucosamine transferase: murG (ACMV_00870).
* UDP-N-acetylmuramoyl-L-alanyl-D-glutamate => UDP-N-acetylmuramoyl-L-alanyl-gamma-D-glutamyl-meso-2,6-diaminopimelate. ATP + UDP-N-acetylmuramoyl-L-alanyl-D-glutamate + meso-2,6-Diaminoheptanedioate <=> ADP + Orthophosphate + UDP-N-acetylmuramoyl-L-alanyl-gamma-D-glutamyl-meso-2,6-diaminopimelate (R02788, EC 6.3.2.13). Catalysed by UDP-N-acetylmuramoyl-L-alanyl-D-glutamate--2,6-diaminopimelate ligase: murE (ACMV_00820).
* UDP-N-acetylmuramoyl-L-alanyl-gamma-D-glutamyl-meso-2,6-diaminopimelate + D-Alanyl-D-alanine => UDP-N-acetylmuramoyl-L-alanyl-D-glutamyl-6-carboxy-L-lysyl-D-alanyl-D-alanine. ATP + UDP-N-acetylmuramoyl-L-alanyl-gamma-D-glutamyl-meso-2,6-diaminopimelate + D-Alanyl-D-alanine <=> ADP + Orthophosphate + UDP-N-acetylmuramoyl-L-alanyl-D-glutamyl-6-carboxy-L-lysyl-D-alanyl-D-alanine (R04617, EC 6.3.2.10). Catalysed by UDP-N-acetylmuramoyl-tripeptide--D-alanyl-D-alanine ligase: murF.
* UDP-N-acetylmuramoyl-L-alanyl-D-glutamyl-6-carboxy-L-lysyl-D-alanyl-D-alanine + di-trans,poly-cis-Undecaprenyl phosphate => Undecaprenyl-diphospho-N-acetylmuramoyl-L-alanyl-D-glutamyl-meso-2,6-diaminopimeloyl-D-alanyl-D-alanine. UDP-N-acetylmuramoyl-L-alanyl-D-glutamyl-6-carboxy-L-lysyl-D-alanyl-D-alanine + di-trans,poly-cis-Undecaprenyl phosphate <=> UMP + Undecaprenyl-diphospho-N-acetylmuramoyl-L-alanyl-D-glutamyl-meso-2,6-diaminopimeloyl-D-alanyl-D-alanine (R05630, EC 2.7.8.13). Catalysed by phospho-N-acetylmuramoyl-pentapeptide-transferase: mraY.
* Undecaprenyl-diphospho-N-acetylmuramoyl-L-alanyl-D-glutamyl-meso-2,6-diaminopimeloyl-D-alanyl-D-alanine => Undecaprenyl-diphospho-N-acetylmuramoyl-(N-acetylglucosamine)-L-alanyl-D-glutamyl-meso-2,6-diaminopimeloyl-D-alanyl-D-alanine. Undecaprenyl-diphospho-N-acetylmuramoyl-L-alanyl-D-glutamyl-meso-2,6-diaminopimeloyl-D-alanyl-D-alanine + UDP-N-acetyl-alpha-D-glucosamine <=> Undecaprenyl-diphospho-N-acetylmuramoyl-(N-acetylglucosamine)-L-alanyl-D-glutamyl-meso-2,6-diaminopimeloyl-D-alanyl-D-alanine + UDP (R05032, EC 2.4.1.227). Catalysed by UDP-N-acetylglucosamine--N-acetylmuramyl-(pentapeptide) pyrophosphoryl-undecaprenol N-acetylglucosamine transferase: murG.
* UDP-N-acetyl-3-(1-carboxyvinyl)-D-glucosamine => UDP-N-acetylmuramate. UDP-N-acetylmuramate + NADP+ <=> UDP-N-acetyl-3-(1-carboxyvinyl)-D-glucosamine + NADPH + H+ (R03192, EC 1.3.1.98). Catalysed by UDP-N-acetylmuramate dehydrogenase: murB.
* D-Alanine <=> D-Alanyl-D-alanine. ATP + 2 D-Alanine <=> ADP + Orthophosphate + D-Alanyl-D-alanine (R01150, EC 6.3.2.4). Catalysed by D-alanine-D-alanine ligase: ddl (ACMV_00900).
* trans,trans-Farnesyl diphosphate => di-trans,poly-cis-Undecaprenyl diphosphate. trans,trans-Farnesyl diphosphate + 8 Isopentenyl diphosphate <=> di-trans,poly-cis-Undecaprenyl diphosphate + 8 Diphosphate (R06447, EC 2.5.1.31). Catalysed by undecaprenyl diphosphate synthase: uppS (ACMV_28800).
* di-trans,poly-cis-Undecaprenyl diphosphate => di-trans,poly-cis-Undecaprenyl phosphate. di-trans,poly-cis-Undecaprenyl diphosphate + H2O <=> di-trans,poly-cis-Undecaprenyl phosphate + Orthophosphate (R05627, EC 3.6.1.27). Catalysed by undecaprenyl-diphosphatase: uppP (ACMV_11490).

Other genes on the map
* ftsI (ACMV_00810): cell division protein FtsI (penicillin-binding protein 3) [K03587; EC 3.4.16.4]
* ftsI (ACMV_24960): cell division protein FtsI (penicillin-binding protein 3) [K03587; EC 3.4.16.4]
* ftsW (ACMV_00860): peptidoglycan glycosyltransferase [K03588; EC 2.4.99.28]
* mrcA (ACMV_17310): penicillin-binding protein 1A [K05366; EC 2.4.99.28, 3.4.16.4]
* ACMV_05720: putative penicillin-binding protein [K05515; EC 3.4.16.4]
* rodA (ACMV_12100): peptidoglycan glycosyltransferase [K05837; EC 2.4.99.28]
